One subsystem of AGORA2 Pseudoxanthomonas mexicana CCH9 G4, a genome-scale metabolic model of Pseudoxanthomonas mexicana CCH9 G4, version 2.01: 4 reactions and 2 genes.
Reactions are grouped by the subsystem they have in other AGORA2 strains.

1. Propanoate:CoA ligase (AMP-forming) irreversible
   ATP + proton + Propionate → Propinol adenylate + Diphosphate  (cytoplasm)
   Genes: AX730_RS06355

2. Propinol Adenylate:Coa Ligase (AMP-Forming) Ec:6.2.1.17 Ec:6.2.1.1
   Propinol adenylate + Coenzyme A ⇌ AMP + proton + Propanoyl-CoA  (cytoplasm)
   Genes: AX730_RS06355

3. Isocitrate:NADP+ Oxidoreductase (Decarboxylating) Ec:1.1.1.42
   Isocitrate + Nicotinamide adenine dinucleotide phosphate ⇌ oxalatosuccinate(3-) + proton + Nicotinamide adenine dinucleotide phosphate - reduced  (cytoplasm)
   Genes: AX730_RS08125

4. Oxalosuccinate:NADP+ Oxidoreductase (Decarboxylating) Ec:1.1.1.42
   oxalatosuccinate(3-) + proton → 2-Oxoglutarate + Carbon dioxide  (cytoplasm)
   Genes: AX730_RS08125

Genes: AX730_RS08125, AX730_RS06355

Subsystem: Unassigned